Cell cycle organisation > cell cycle control > cyclin-dependent regulation > cyclin activities > cyclin (CYCC)
Fragaria vesca, MapMan bin assignment (PLAZA 5.0)

Identifier: 13.1.1.1.3
Parent bin: Cell cycle organisation > cell cycle control > cyclin-dependent regulation > cyclin activities

Genes assigned to this bin (1):
- FvH4_2g18390
